Cholesterol metabolism in Lachnospiraceae nov ERR2221151
Subsystem of AGORA2 Lachnospiraceae nov ERR2221151, a genome-scale metabolic model of Lachnospiraceae nov ERR2221151, version 2.01. It holds 4 reactions and 4 genes.
Reactions are grouped by the subsystem they have in other AGORA2 strains.

1. Dimethylallyltranstransferase, EC 2.5.1.1
   Dimethylallyl diphosphate + Isopentenyl diphosphate => Geranyl diphosphate + Diphosphate  (cytoplasm)
   Genes: unknown gene and ERR2221151.contigs.RAST.CDS.4691 and unknown genes

2. Geranyltranstransferase, EC 2.5.1.10
   Geranyl diphosphate + Isopentenyl diphosphate => Farnesyl diphosphate + Diphosphate  (cytoplasm)
   Genes: unknown genes and ERR2221151.contigs.RAST.CDS.4691

3. Farnesyltranstransferase, EC 2.5.1.29
   Farnesyl diphosphate + Isopentenyl diphosphate => 2-trans,6-trans,10-trans-geranylgeranyl diphosphate(3-) + Diphosphate  (cytoplasm)
   Genes: ERR2221151.contigs.RAST.CDS.3304

4. Farnesyltranstransferase (Trans, Trans, Cis-Geranylgeranyl Diphosphate-Generating), EC 2.5.1.-
   Farnesyl diphosphate + Isopentenyl diphosphate => Diphosphate + trans,trans,cis-Geranylgeranyl diphosphate  (cytoplasm)
   Genes: ERR2221151.contigs.RAST.CDS.3370 or ERR2221151.contigs.RAST.CDS.1316

Genes: ERR2221151.contigs.RAST.CDS.4691, ERR2221151.contigs.RAST.CDS.3304, ERR2221151.contigs.RAST.CDS.3370, ERR2221151.contigs.RAST.CDS.1316